Urate degradation in Gymnopilus dilepis

Class: Purine metabolism. Proteins placed by automatic annotation (unreviewed entries).

Other members. Genes: CVT26_006873 (A0A409W0R2)
